A pathway in Mus musculus.

Steps of the pathway (the order is not curated; it follows the arrows of the diagram):
1. IFNa/IFNb -> Ifnar1
2. Ifnar1 -> Tyk2
3. Tyk2 -> Ifnar1
4. Tyk2 -> Stat1
5. Stat1 -> (Stat1, Stat2)
6. Ifng -> Ifngr1
7. Ifngr1 -> Jak1
8. Jak1 -> Jak2
9. Jak1 -> Stat1
10. Jak2 -> Stat1
11. Stat1 -> Stat1
12. Stat1 -> (Irf1, Psmb8, Irf9, Tap1, Ifi35, Ifitm6)
13. Ifnar2 -> Jak1
14. Jak1 -> Stat2
15. Stat2 -> (Stat1, Stat2)
16. Ifngr2 is linked to Jak2
17. Jak1 -> Socs1
18. Jak2 -> Socs1
19. Ptpn2 -| Jak1
20. Ptpn2 -| Stat1
21. Ptpn2 -| Stat2
22. Ptpn2 [nucleus] is linked to Stat1
23. (DRIP150, Stat1, Stat2) is linked to Irf9 [nucleus]
24. (DRIP150, Stat1, Stat2) -> (Irf9, Psmb8, Oas1d, Mx1, GIP2, Ifitm6, IFIT1, Ifi35, Ifit3b, GIP3)
25. Pias1 [nucleus] -| Stat1

Gene products (23): Irf9, Ifng, Psmb8, Oas1d, Mx1, Irf1, Socs1, Stat1, Pias1, Ifitm6, Ifngr1, Ptpn2, Tap1, Ifi35, Ifit1, Tyk2, Jak1, Ifit3b, Stat2, Jak2, Ifngr2, Ifnar1, Ifnar2

This is the pathway: Interferon signaling in tuberculosis
Mus musculus pathway, WikiPathways WP4197
This pathway was inferred from Homo sapiens pathway WP4197.gpml (WP4197_r142094) with a 91.0% conversion rate.
Classified as: tuberculosis; immune response pathway

This pathway diagram is derived from Figure 6c in "The human immune response to tuberculosis and its treatment: a view from the blood" (PMID: 25703554, PMC4368415).
Proteins on this pathway have targeted assays available via the CPTAC Assay Portal.

Diagram labels: Legend; Highly expressed in tuberculosis
References:
- Cliff JM et al. (2013) Distinct phases of blood gene expression pattern through tuberculosis treatment reflect modulation of the humoral immune response. J Infect Dis. PMID 22872737
- Berry MP et al. (2010) An interferon-inducible neutrophil-driven blood transcriptional signature in human tuberculosis. Nature. PMID 20725040
- Cliff JM et al. (2015) The human immune response to tuberculosis and its treatment: a view from the blood. Immunol Rev. PMID 25703554
- Bloom CI et al. (2013) Transcriptional blood signatures distinguish pulmonary tuberculosis, pulmonary sarcoidosis, pneumonias and lung cancers. PLoS One. PMID 23940611